One subsystem of Lelliottia_amnigena_S3_bc3_testmultiplegenomes (TheMEMOLab/SalmonMicrobialGenomeAtlas_SMGA), a genome-scale metabolic model of Lelliottia amnigena: 8 reactions and 6 genes.
The model file names no subsystems; reactions are grouped by the subsystem or pathway that their identifiers have in BiGG, VMH, KEGG or MetaCyc, so a group may be only a fragment of its pathway.

reaction | equation | compartment | EC | gene rule | PMID
biotin synthase | 2 S-Adenosyl-L-methionine + L-Cysteine + Dethiobiotin => 2 L-Methionine + L-Alanine + Biotin + 2 5'-Deoxyadenosine | cytosol | 2.8.1.6 | Lelliottia_amnigena_S3_bc3__testmultiplegenomes.RAST.CDS.3873 | -
3 oxo glutaryl acp methyl ester synthase | Malonyl-[acyl-carrier protein] + Malonyl-acp-methyl-ester <=> CO2 + ACP + 3-Ketoglutaryl-ACP-methyl-ester | cytosol | - | Lelliottia_amnigena_S3_bc3__testmultiplegenomes.RAST.CDS.1077 or Lelliottia_amnigena_S3_bc3__testmultiplegenomes.RAST.CDS.4230 | -
3 oxo glutaryl acp methyl ester reductase | H+ + NADPH + 3-Ketoglutaryl-ACP-methyl-ester <=> NADP+ + 3-Hydroxyglutaryl-ACP-methyl-ester | cytosol | 1.1.1.100 | Lelliottia_amnigena_S3_bc3__testmultiplegenomes.RAST.CDS.4228 | -
RXN 11477c | 3-Hydroxyglutaryl-ACP-methyl-ester => H2O + Enoylglutaryl-ACP-methyl-esters | cytosol | 4.2.1.59 | Lelliottia_amnigena_S3_bc3__testmultiplegenomes.RAST.CDS.3345 | -
RXN 11478c | H+ + NADPH + Enoylglutaryl-ACP-methyl-esters <=> NADP+ + Glutaryl-ACP-methyl-esters | cytosol | 1.3.1.10 | Lelliottia_amnigena_S3_bc3__testmultiplegenomes.RAST.CDS.249 | -
RXN 11479c | Malonyl-[acyl-carrier protein] + Glutaryl-ACP-methyl-esters => CO2 + ACP + 3-Ketopimeloyl-ACP-methyl-esters | cytosol | 2.3.1.41 | Lelliottia_amnigena_S3_bc3__testmultiplegenomes.RAST.CDS.1077 | -
3 oxo pimeloyl acp methyl ester reductase | H+ + NADPH + 3-Ketopimeloyl-ACP-methyl-esters <=> NADP+ + 3-hydroxypimeloyl-ACP-methyl-esters | cytosol | 1.1.1.100 | Lelliottia_amnigena_S3_bc3__testmultiplegenomes.RAST.CDS.4228 | -
RXN 11481c | 3-hydroxypimeloyl-ACP-methyl-esters => H2O + Enoylpimeloyl-ACP-methyl-esters | cytosol | 4.2.1.59 | Lelliottia_amnigena_S3_bc3__testmultiplegenomes.RAST.CDS.3345 | -

Subsystem: biotin biosynthesis I